# Xylene degradation - Streptomyces nojiriensis
KEGG pathway snf00622
Organism: Streptomyces nojiriensis (Prokaryotes > Bacteria > Actinomycetota > Streptomyces)
Derived from the reference map by orthology, which does not show that the pathway is active here.
Only part of this genome's gene assignments is listed here.
Class: Metabolism > Xenobiotics biodegradation and metabolism

Reactions:
p-Tolualdehyde => Toluate. p-Tolualdehyde + NADP+ + H2O <=> Toluate + NADPH + H+ (R05289, EC 1.2.1.28). Catalysed by benzaldehyde dehydrogenase (NAD): xylC (JYK04_07197).
2-Methylbenzaldehyde => o-Toluate. 2-Methylbenzaldehyde + NADP+ + H2O <=> o-Toluate + NADPH + H+ (R05663, EC 1.2.1.28). Catalysed by benzaldehyde dehydrogenase (NAD): xylC.
3-Methylbenzaldehyde => m-Methylbenzoate. 3-Methylbenzaldehyde + NADP+ + H2O <=> m-Methylbenzoate + NADPH + H+ (R05664, EC 1.2.1.28). Catalysed by benzaldehyde dehydrogenase (NAD): xylC.
